Organism: Zoogloea dura. Proteins placed by automatic annotation (unreviewed entries).

Member: lipid IVA 3-deoxy-D-manno-octulosonic acid transferase (EC 2.4.99.12). Genes: HHL15_08875 (A0A848G8E2)
  lipid IVA (E. coli) + CMP-3-deoxy-beta-D-manno-octulosonate = alpha-Kdo-(2->6)-lipid IVA (E. coli) + CMP + H(+) [RHEA:28066]

Pathway: LPS core biosynthesis (bacterial outer membrane biogenesis) in Zoogloea dura.
